Upstream protein: Vegfa
Organism: Rattus norvegicus (translated from human by orthology)
Modification: phosphorylation
Evidence: text mining, prediction, high-throughput screens or automatic expansion of pathway diagrams; not curated as such by hand; the effect may be indirect

Proteins and sites reported downstream:
- Cdh5: Tyr677 [REACH; PMID 29054861]
- Kdr: Tyr1050 [REACH; PMID 24023956]; Tyr1055 [REACH; PMID 24023956]; Tyr1171 [REACH, Sparser; PMID 21653826, 24023956, 24079887, 24966171, 25910937, 27005951, 31170000, 32879419, 33737879]; Tyr1210 [REACH; PMID 24023956]
- Nos3: Ser1176 [Sparser; PMID 20084057, 23284736]
- Ocln: Ser491 [Sparser; PMID 28331230]
- Pfn1: Tyr129 [REACH, Sparser; PMID 23000962]
- Plcb3: Ser1105 [REACH; PMID 30387149]
- Pxn: Tyr31 [REACH; PMID 25405379]; Tyr118 [REACH; PMID 25405379, 33737879]